A KEGG organism pathway
Organism: Luteimonas sp. JM171 (Prokaryotes > Bacteria > other Gammaproteobacteria > Luteimonas)
Projected from a reference pathway through KEGG orthologs, so not all of it need apply to this organism.
Only part of this genome's gene assignments is listed here.

[Reactions]
[Protein]-S8-aminomethyldihydrolipoyllysine + Tetrahydrofolate <=> Dihydrolipoylprotein + 5,10-Methylenetetrahydrofolate + Ammonia (R04125, EC 2.1.2.10). Catalysed by glycine cleavage system T protein (aminomethyltransferase): gcvT (BGP89_02040).
Links Thiamin diphosphate + 3-Methyl-2-oxobutanoic acid and 2-Methyl-1-hydroxypropyl-ThPP. 3-Methyl-2-oxobutanoic acid + Thiamin diphosphate <=> 2-Methyl-1-hydroxypropyl-ThPP + CO2 (R07599, EC 1.2.4.4). Catalysed by 2-oxoisovalerate dehydrogenase E1 component subunit alpha: BGP89_06735; 2-oxoisovalerate dehydrogenase E1 component subunit beta: BGP89_06730.
Links 2-Methyl-1-hydroxypropyl-ThPP + Enzyme N6-(lipoyl)lysine and Thiamin diphosphate + [Dihydrolipoyllysine-residue (2-methylpropanoyl)transferase] S-(2-methylpropanoyl)dihydrolipoyllysine. 2-Methyl-1-hydroxypropyl-ThPP + Enzyme N6-(lipoyl)lysine <=> [Dihydrolipoyllysine-residue (2-methylpropanoyl)transferase] S-(2-methylpropanoyl)dihydrolipoyllysine + Thiamin diphosphate (R07600, EC 1.2.4.4). Catalysed by 2-oxoisovalerate dehydrogenase E1 component subunit alpha: BGP89_06735; 2-oxoisovalerate dehydrogenase E1 component subunit beta: BGP89_06730.
Links Thiamin diphosphate + 4-Methyl-2-oxopentanoate and 3-Methyl-1-hydroxybutyl-ThPP. 4-Methyl-2-oxopentanoate + Thiamin diphosphate <=> 3-Methyl-1-hydroxybutyl-ThPP + CO2 (R07601, EC 1.2.4.4). Catalysed by 2-oxoisovalerate dehydrogenase E1 component subunit alpha: BGP89_06735; 2-oxoisovalerate dehydrogenase E1 component subunit beta: BGP89_06730.
Links 3-Methyl-1-hydroxybutyl-ThPP + Enzyme N6-(lipoyl)lysine and Thiamin diphosphate + [Dihydrolipoyllysine-residue (2-methylpropanoyl)transferase] S-(3-methylbutanoyl)dihydrolipoyllysine. 3-Methyl-1-hydroxybutyl-ThPP + Enzyme N6-(lipoyl)lysine <=> [Dihydrolipoyllysine-residue (2-methylpropanoyl)transferase] S-(3-methylbutanoyl)dihydrolipoyllysine + Thiamin diphosphate (R07602, EC 1.2.4.4). Catalysed by 2-oxoisovalerate dehydrogenase E1 component subunit alpha: BGP89_06735; 2-oxoisovalerate dehydrogenase E1 component subunit beta: BGP89_06730.
Links Thiamin diphosphate + (S)-3-Methyl-2-oxopentanoic acid and 2-Methyl-1-hydroxybutyl-ThPP. (S)-3-Methyl-2-oxopentanoic acid + Thiamin diphosphate <=> 2-Methyl-1-hydroxybutyl-ThPP + CO2 (R07603, EC 1.2.4.4). Catalysed by 2-oxoisovalerate dehydrogenase E1 component subunit alpha: BGP89_06735; 2-oxoisovalerate dehydrogenase E1 component subunit beta: BGP89_06730.
Links 2-Methyl-1-hydroxybutyl-ThPP + Enzyme N6-(lipoyl)lysine and Thiamin diphosphate + [Dihydrolipoyllysine-residue (2-methylpropanoyl)transferase] S-(2-methylbutanoyl)dihydrolipoyllysine. 2-Methyl-1-hydroxybutyl-ThPP + Enzyme N6-(lipoyl)lysine <=> [Dihydrolipoyllysine-residue (2-methylpropanoyl)transferase] S-(2-methylbutanoyl)dihydrolipoyllysine + Thiamin diphosphate (R07604, EC 1.2.4.4). Catalysed by 2-oxoisovalerate dehydrogenase E1 component subunit alpha: BGP89_06735; 2-oxoisovalerate dehydrogenase E1 component subunit beta: BGP89_06730.
[Dihydrolipoyllysine-residue succinyltransferase] S-glutaryldihydrolipoyllysine => Enzyme N6-(dihydrolipoyl)lysine + Glutaryl-CoA. Glutaryl-CoA + Enzyme N6-(dihydrolipoyl)lysine <=> CoA + [Dihydrolipoyllysine-residue succinyltransferase] S-glutaryldihydrolipoyllysine (R02571, EC 2.3.1.61). Catalysed by 2-oxoglutarate dehydrogenase E2 component (dihydrolipoamide succinyltransferase): BGP89_12985.
[Dihydrolipoyllysine-residue succinyltransferase] S-succinyldihydrolipoyllysine => Succinyl-CoA + Enzyme N6-(dihydrolipoyl)lysine. Succinyl-CoA + Enzyme N6-(dihydrolipoyl)lysine <=> CoA + [Dihydrolipoyllysine-residue succinyltransferase] S-succinyldihydrolipoyllysine (R02570, EC 2.3.1.61). Catalysed by 2-oxoglutarate dehydrogenase E2 component (dihydrolipoamide succinyltransferase): BGP89_12985.

The pathway described above: Lipoic acid metabolism - Luteimonas sp. JM171
KEGG pathway luj00785
Class: Metabolism > Metabolism of cofactors and vitamins
